Polypeptide chain elongation in Ureibacillus thermophilus

Class: Protein biosynthesis. Proteins placed by automatic annotation (unreviewed entries).

Other members. Genes: efp (DKZ56_09495, A0A4V1A356)
